Pathway: Pantothenate and CoA biosynthesis - Paenibacillus lutimineralis
KEGG pathway plut00770
Organism: Paenibacillus lutimineralis (Prokaryotes > Bacteria > Bacilli > Paenibacillus)
Derived from the reference map by orthology, which does not show that the pathway is active here.
Class: Metabolism > Metabolism of cofactors and vitamins

Pantothenate biosynthesis, valine/L-aspartate => pantothenate (module M00119, complete in this genome):
(1) L-Valine <=> 3-Methyl-2-oxobutanoic acid. L-Valine + 2-Oxoglutarate <=> 3-Methyl-2-oxobutanoic acid + L-Glutamate (R01214, EC 2.6.1.42). Catalysed by branched-chain amino acid aminotransferase: EI981_10870, ilvE (EI981_23005).
(2) 3-Methyl-2-oxobutanoic acid => 2-Dehydropantoate. 5,10-Methylenetetrahydrofolate + 3-Methyl-2-oxobutanoic acid + H2O <=> Tetrahydrofolate + 2-Dehydropantoate (R01226, EC 2.1.2.11). Catalysed by 3-methyl-2-oxobutanoate hydroxymethyltransferase: panB (EI981_10530).
(3) 2-Dehydropantoate <=> (R)-Pantoate. (R)-Pantoate + NADP+ <=> 2-Dehydropantoate + NADPH + H+ (R02472, EC 1.1.1.169). Catalysed by 2-dehydropantoate 2-reductase: EI981_08515, panE (EI981_24630).
(4) New starting compound: L-Aspartate => beta-Alanine. L-Aspartate <=> beta-Alanine + CO2 (R00489, EC 4.1.1.11). Catalysed by aspartate 1-decarboxylase: EI981_10540, EI981_21795.
(5) (R)-Pantoate + beta-Alanine => Pantothenate. ATP + (R)-Pantoate + beta-Alanine <=> AMP + Diphosphate + Pantothenate (R02473, EC 6.3.2.1). Catalysed by pantoate--beta-alanine ligase: EI981_10535.

Coenzyme A biosynthesis, pantothenate => CoA (module M00120, complete in this genome):
(1) Pantothenate => D-4'-Phosphopantothenate. ATP + Pantothenate <=> ADP + D-4'-Phosphopantothenate (R03018, EC 2.7.1.33). Catalysed by type III pantothenate kinase: EI981_00325.
(2) D-4'-Phosphopantothenate => (R)-4'-Phosphopantothenoyl-L-cysteine. CTP + D-4'-Phosphopantothenate + L-Cysteine <=> CMP + Diphosphate + (R)-4'-Phosphopantothenoyl-L-cysteine (R04231, EC 6.3.2.5). Catalysed by phosphopantothenoylcysteine decarboxylase / phosphopantothenate---cysteine ligase: coaBC (EI981_09335).
(3) (R)-4'-Phosphopantothenoyl-L-cysteine => Pantetheine 4'-phosphate. (R)-4'-Phosphopantothenoyl-L-cysteine <=> Pantetheine 4'-phosphate + CO2 (R03269, EC 4.1.1.36). Catalysed by phosphopantothenoylcysteine decarboxylase / phosphopantothenate---cysteine ligase: coaBC.
(4) Pantetheine 4'-phosphate <=> Dephospho-CoA. ATP + Pantetheine 4'-phosphate <=> Diphosphate + Dephospho-CoA (R03035, EC 2.7.7.3). Catalysed by pantetheine-phosphate adenylyltransferase: EI981_18075.
(5) Dephospho-CoA => CoA. ATP + Dephospho-CoA <=> ADP + CoA (R00130, EC 2.7.1.24). Catalysed by dephospho-CoA kinase: EI981_19860.

Further reactions:
* 3-Aminopropanal => beta-Alanine. 3-Aminopropanal + NAD+ + H2O <=> beta-Alanine + NADH + H+ (R00904, EC 1.2.1.3). Catalysed by aldehyde dehydrogenase (NAD+): EI981_02340.
* CoA + Apo-[acyl-carrier protein] => Acyl-carrier protein + Adenosine 3',5'-bisphosphate. CoA + Apo-[acyl-carrier protein] <=> Adenosine 3',5'-bisphosphate + Acyl-carrier protein (R01625, EC 2.7.8.7, 2.7.8.-). Catalysed by holo-[acyl-carrier protein] synthase: EI981_03650; 4'-phosphopantetheinyl transferase: EI981_02790.
* Pyruvate => (S)-2-Acetolactate. (S)-2-Acetolactate + CO2 <=> 2 Pyruvate (R00226, EC 2.2.1.6). Catalysed by acetolactate synthase I/II/III large subunit: EI981_12600, ilvB (EI981_21150); acetolactate synthase I/III small subunit: ilvN (EI981_21145).
* (S)-2-Acetolactate => (R)-2,3-Dihydroxy-3-methylbutanoate. (R)-2,3-Dihydroxy-3-methylbutanoate + NADP+ <=> (S)-2-Acetolactate + NADPH + H+ (R04439, EC 1.1.1.86). Catalysed by ketol-acid reductoisomerase: ilvC (EI981_21140).
* (R)-2,3-Dihydroxy-3-methylbutanoate => 3-Methyl-2-oxobutanoic acid. (R)-2,3-Dihydroxy-3-methylbutanoate <=> 3-Methyl-2-oxobutanoic acid + H2O (R04441, EC 4.2.1.9). Catalysed by dihydroxy-acid dehydratase: ilvD (EI981_22370).
* Pantetheine => Pantetheine 4'-phosphate. ATP + Pantetheine <=> ADP + Pantetheine 4'-phosphate (R02971, EC 2.7.1.33). Catalysed by type III pantothenate kinase: EI981_00325.
* N-((R)-Pantothenoyl)-L-cysteine => (R)-4'-Phosphopantothenoyl-L-cysteine. ATP + N-((R)-Pantothenoyl)-L-cysteine <=> ADP + (R)-4'-Phosphopantothenoyl-L-cysteine (R04391, EC 2.7.1.33). Catalysed by type III pantothenate kinase: EI981_00325.

Compounds on the reference map, across all species:
CoA; Pyruvate; L-Aspartate; Adenosine 3',5'-bisphosphate; L-Cysteine; beta-Alanine; Uracil; 3-Methyl-2-oxobutanoic acid; L-Valine; Acyl-carrier protein; 5,6-Dihydrouracil; (R)-Pantoate; Spermine; Pantetheine; Pantothenate; Dephospho-CoA; 2-Dehydropantoate; (R)-4-Dehydropantoate; (R)-3,3-Dimethylmalate; Pantetheine 4'-phosphate; 3-Ureidopropionate; D-4'-Phosphopantothenate; Apo-[acyl-carrier protein]; N-((R)-Pantothenoyl)-L-cysteine; (R)-2,3-Dihydroxy-3-methylbutanoate; (R)-4'-Phosphopantothenoyl-L-cysteine; 3-Aminopropanal; Pantothenol; (S)-2-Acetolactate; (R)-4-Phosphopantoate

Modules complete in this genome:
* Valine/isoleucine biosynthesis, pyruvate => valine / 2-oxobutanoate => isoleucine (M00019)
* Pantothenate biosynthesis, valine/L-aspartate => pantothenate (M00119)
* Coenzyme A biosynthesis, pantothenate => CoA (M00120)

Related pathways:
* Glycolysis / Gluconeogenesis; Pyrimidine metabolism; Alanine, aspartate and glutamate metabolism; Cysteine and methionine metabolism; Arginine and proline metabolism; beta-Alanine metabolism; Propanoate metabolism
